Organism: Fluviicola chungangensis. Proteins placed by automatic annotation (unreviewed entries).

Member: UDP-3-O-(3-hydroxymyristoyl)glucosamine N-acyltransferase (EC 2.3.1.191). Genes: lpxD (FO442_09365, A0A556MY89)
  a UDP-3-O-[(3R)-3-hydroxyacyl]-alpha-D-glucosamine + a (3R)-hydroxyacyl-[ACP] = a UDP-2-N,3-O-bis[(3R)-3-hydroxyacyl]-alpha-D-glucosamine + holo-[ACP] + H(+) [RHEA:53836]

Pathway: LPS lipid A biosynthesis (bacterial outer membrane biogenesis) in Fluviicola chungangensis.
